Pathway: O-Antigen repeat unit biosynthesis - Austwickia sp. Fred_18-Q3-R57-64_BATAC.85v2
KEGG pathway aus00542
Organism: Austwickia sp. Fred_18-Q3-R57-64_BATAC.85v2 (Prokaryotes > Bacteria > Actinomycetota > Austwickia)
The steps and any description are KEGG's general ones. This genome's genes are matched to them by orthology.
Class: Metabolism > Glycan biosynthesis and metabolism

[Genes]
- IPK37_01790: undecaprenyl/decaprenyl-phosphate alpha-N-acetylglucosaminyl 1-phosphate transferase [K02851; EC 2.7.8.33, 2.7.8.35]
